A KEGG organism pathway
Organism: Burkholderia glumae BGR1 (Prokaryotes > Bacteria > Betaproteobacteria > Burkholderia)
Genes are placed on KEGG's reference pathway by orthology. The organism may not use every step.

## Reaction sequence 1 (genes listed for only part of it)
Step 1: D-Glucose 1-phosphate => ADP-glucose. Reaction R00948. No gene is listed for this step.
Step 2: ADP-glucose => Amylose. ADP-glucose + Amylose <=> ADP + Amylose (R02421, EC 2.4.1.21). Catalysed by starch synthase: bglu_1g16580.
Step 3: Amylose <=> Starch (R02110, EC 2.4.1.18). Catalysed by 1,4-alpha-glucan branching enzyme: bglu_2g15570.
Step 4: Starch => Maltodextrin. Starch + n H2O <=> (n+1) Maltodextrin (R11261, EC 3.2.1.68). Catalysed by isoamylase: bglu_2g07200, bglu_2g15580.
Step 5: Maltodextrin <=> 1-alpha-D-[(1->4)-alpha-D-Glucosyl](n-1)-alpha-D-glucopyranoside (R01824, EC 5.4.99.15). Catalysed by (1->4)-alpha-D-glucan 1-alpha-D-glucosylmutase: bglu_2g15610.
Step 6: 1-alpha-D-[(1->4)-alpha-D-Glucosyl](n-1)-alpha-D-glucopyranoside => alpha,alpha-Trehalose. 1-alpha-D-[(1->4)-alpha-D-Glucosyl](n-1)-alpha-D-glucopyranoside + H2O <=> alpha,alpha-Trehalose + Maltodextrin (R11256, EC 3.2.1.141). Catalysed by maltooligosyltrehalose trehalohydrolase: bglu_2g15590.

## Further reactions
  D-Glucose 1-phosphate => UDP-glucose. UTP + D-Glucose 1-phosphate <=> Diphosphate + UDP-glucose (R00289, EC 2.7.7.9). Catalysed by UTP--glucose-1-phosphate uridylyltransferase: bglu_1g21910, bglu_2g08580.
  Starch => D-Glucose 1-phosphate. Starch + Orthophosphate <=> Amylose + D-Glucose 1-phosphate (R02111, EC 2.4.1.1). Catalysed by 4-alpha-glucanotransferase: bglu_2g15600.
  D-Glucose 1-phosphate <=> D-Glucose 6-phosphate (R08639, EC 5.4.2.2). Catalysed by phosphomannomutase / phosphoglucomutase: bglu_1g07480.
  D-Glucose => D-Glucose 6-phosphate. ATP + D-Glucose <=> ADP + D-Glucose 6-phosphate (R00299, EC 2.7.1.2). Catalysed by glucokinase: bglu_1g08040.
  alpha,alpha-Trehalose => D-Glucose. alpha,alpha-Trehalose + H2O <=> 2 D-Glucose (R00010, EC 3.2.1.28). Catalysed by alpha,alpha-trehalase: bglu_2g18010.
  D-Glucose 6-phosphate <=> D-Fructose 6-phosphate (R00771, EC 5.3.1.9). Catalysed by glucose-6-phosphate isomerase: bglu_1g13590.
  UDP-glucose + D-Glucose 6-phosphate => alpha,alpha'-Trehalose 6-phosphate. UDP-glucose + alpha-D-Glucose 6-phosphate <=> UDP + alpha,alpha'-Trehalose 6-phosphate (R02737, EC 2.4.1.15). Catalysed by trehalose 6-phosphate synthase: bglu_1g09890, bglu_1g27670, bglu_2g17360, bglu_2g18450.
  alpha,alpha'-Trehalose 6-phosphate => alpha,alpha-Trehalose. alpha,alpha'-Trehalose 6-phosphate + H2O <=> alpha,alpha-Trehalose + Orthophosphate (R02778, EC 3.1.3.12). Catalysed by trehalose 6-phosphate phosphatase: bglu_1g09880.
  alpha-Maltose 1-phosphate => Amylose. alpha-Maltose 1-phosphate + Amylose(n) <=> Orthophosphate + Amylose(n+2) (R09994, EC 2.4.99.16). Catalysed by starch synthase (maltosyl-transferring): bglu_2g15550.
  Cellobiose => D-Glucose. Cellobiose + H2O <=> 2 D-Glucose (R00306, EC 3.2.1.21). Catalysed by beta-glucosidase: bglu_2g19200.
  Cellodextrin => Cellobiose + D-Glucose. Cellodextrin + (n-2) H2O <=> (n-2) D-Glucose + Cellobiose (R02887, EC 3.2.1.21). Catalysed by beta-glucosidase: bglu_2g19200.
  Starch <=> Dextrin + Maltose (R02112, EC 3.2.1.1). Catalysed by maltose alpha-D-glucosyltransferase / alpha-amylase: bglu_2g15560.
  Maltose => D-Glucose. Maltose + H2O <=> 2 D-Glucose (R00028, EC 3.2.1.20). Catalysed by alpha-glucosidase: bglu_2g04260.
  Maltose <=> alpha,alpha-Trehalose (R01557, EC 5.4.99.16). Catalysed by maltose alpha-D-glucosyltransferase / alpha-amylase: bglu_2g15560.
  Maltose => D-Glucose + Amylose. Amylose + n D-Glucose <=> n Maltose (R05196, EC 2.4.1.25). Catalysed by 4-alpha-glucanotransferase: bglu_2g15600.
  Maltodextrin => Maltose. Maltodextrin + H2O <=> Maltose (R11262, EC 3.2.1.1). Catalysed by maltose alpha-D-glucosyltransferase / alpha-amylase: bglu_2g15560.
  Sucrose => D-Glucose + D-Fructose. Sucrose + H2O <=> D-Fructose + D-Glucose (R00801, EC 3.2.1.20). Catalysed by alpha-glucosidase: bglu_2g04260.
  D-Fructose => D-Fructose 6-phosphate. ATP + D-Fructose <=> ADP + D-Fructose 6-phosphate (R00760, EC 2.7.1.4). Catalysed by fructokinase: bglu_1g29510, bglu_1g32710.
  UDP-glucose => Cellulose. UDP-glucose + Cellulose <=> UDP + Cellulose (R02889, EC 2.4.1.12). Catalysed by cellulose synthase (UDP-forming): bglu_2g21290.
  beta-D-Glucoside => D-Glucose. beta-D-Glucoside + H2O <=> D-Glucose + ROH (R03527, EC 3.2.1.21). Catalysed by beta-glucosidase: bglu_2g19200.

The pathway described above: Starch and sucrose metabolism - Burkholderia glumae BGR1
KEGG pathway bgl00500
Class: Metabolism > Carbohydrate metabolism
